One subsystem of EMBL GEMs Treponema primitia ZAS 1, a genome-scale metabolic model of Treponema primitia ZAS 1: 3 reactions and 10 genes.
The model file names no subsystems; reactions are grouped by the subsystem or pathway that their identifiers have in BiGG, VMH, KEGG or MetaCyc, so a group may be only a fragment of its pathway.

reaction | equation | compartment | EC | gene rule | PMID
Formate Dehydrogenase(Ferredoxin dependent) | CO2 + H+ + Ferredoxin (reduced form 4:2) => Formate + Ferredoxin (oxidized form 4:2) | cytosol | - | WP_081503630.1 | -
CODH/Acetyl-CoA synthase (Wood-Ljundahl) | CO2 + Coenzyme A + H+ + Ferredoxin (reduced form 4:2) + Methylcorrinoid iron sulfur protein => Acetyl-CoA + H2O + Ferredoxin (oxidized form 4:2) + Corrinoid Iron sulfur protein | cytosol | - | WP_010256208.1 and WP_010256545.1 and WP_010260356.1 and WP_010260359.1 and WP_010260362.1 and WP_010260365.1 and WP_038078722.1 and WP_081503631.1 | -
Methyltetrahydrofolate:corrinoid/iron-sulfur protein methyltransferase (MeTr) | 5-Methyltetrahydrofolate + Corrinoid Iron sulfur protein <=> 5,6,7,8-Tetrahydrofolate + Methylcorrinoid iron sulfur protein | cytosol | - | WP_010260352.1 | -

Subsystem: Wood Ljungadhl Pathway